Organism: Nonomuraea zeae. Proteins placed by automatic annotation (unreviewed entries).

Sub-pathway: L-glutamate from L-proline
Step 1 of 2: proline dehydrogenase (EC 1.5.5.2). Genes: ETD85_14385 (A0A5S4GQE8), ETD85_03060 (A0A5S4H2W9)
  L-proline + a quinone = (S)-1-pyrroline-5-carboxylate + a quinol + H(+) [RHEA:23784]
Step 2 of 2: L-glutamate gamma-semialdehyde dehydrogenase (EC 1.2.1.88). Genes: pruA (ETD85_14380, A0A5S4GQE9)
  L-glutamate 5-semialdehyde + NAD(+) + H2O = L-glutamate + NADH + 2 H(+) [RHEA:30235]

Pathway: L-proline degradation into L-glutamate (amino-acid degradation) in Nonomuraea zeae.
